Proteasomal Pup-dependent pathway in Rarobacter faecitabidus

Class: Protein degradation. Proteins placed by automatic annotation (unreviewed entries).

Other members. Genes: pafA (FB461_0928, A0A542ZVN7), FB461_0931 (A0A542ZVP0)
